Organism: Thermoanaerobacterium thermosaccharolyticum DSM 571. Proteins placed by automatic annotation (unreviewed entries).

Member. Genes: Tthe_1731 (D9TQJ4)
  D-allulose 6-phosphate = keto-D-fructose 6-phosphate [RHEA:28426]

Pathway: D-allose degradation (carbohydrate degradation) in Thermoanaerobacterium thermosaccharolyticum DSM 571.
